Organism: Oryza sativa ssp. japonica
Source: MapMan bin assignment (PLAZA 5.0)

E3 ligase (1):
- LOC4344112 (E3 ubiquitin-protein ligase SP1)

Retrotranslocase (1):
LOC4339278

MapMan bin: Protein homeostasis > ubiquitin-proteasome system > membrane-associated protein degradation > chloroplast-associated protein degradation (CHLORAD)
Identifier: 19.2.4.3
Parent bin: Protein homeostasis > ubiquitin-proteasome system > membrane-associated protein degradation
Child terms with annotated genes: Protein homeostasis > ubiquitin-proteasome system > membrane-associated protein degradation > chloroplast-associated protein degradation (CHLORAD) > E3 ubiquitin protein ligase (SP1) (1); Protein homeostasis > ubiquitin-proteasome system > membrane-associated protein degradation > chloroplast-associated protein degradation (CHLORAD) > protein retrotranslocase (SP2) (1)
